Organism: Mycolicibacterium parafortuitum. Proteins placed by automatic annotation (unreviewed entries).

Sub-pathway: succinyl-CoA from propanoyl-CoA
Step 3 of 3: methylmalonyl-CoA mutase (EC 5.4.99.2). Genes: MPP7335_03641 (A0A375YL63)
  (R)-methylmalonyl-CoA = succinyl-CoA [RHEA:22888]

Pathway: propanoyl-CoA degradation (metabolic intermediate metabolism) in Mycolicibacterium parafortuitum.
